Pectin degradation in Waltera intestinalis

Class: Glycan metabolism. Proteins placed by automatic annotation (unreviewed entries).

Sub-pathway: 2-dehydro-3-deoxy-D-gluconate from pectin
Step 1 of 5: pectinesterase (EC 3.1.1.11). Genes: FYJ59_13115 (A0A6L5YNJ2)
  [(1->4)-alpha-D-galacturonosyl methyl ester](n) + n H2O = [(1->4)-alpha-D-galacturonosyl](n) + n methanol + n H(+) [RHEA:22380]
Step 4 of 5: 5-dehydro-4-deoxy-D-glucuronate isomerase (EC 5.3.1.17). Genes: kduI (FYJ59_00955, A0A6L5YFI5)
  5-dehydro-4-deoxy-D-glucuronate = 3-deoxy-D-glycero-2,5-hexodiulosonate [RHEA:23896]
